Organism: Danio rerio

Receptors in cell-cell communication lists:
1. adgrb1a: listed by ConnectomeDB2025; inferred from the human pair; PMID 30477585, 34758294
2. adgrb3: listed by ConnectomeDB2025; inferred from the human pair; PMID 34758294

Ligand: rtn4rl2a